ERK/MAPK targets

Organism: Caenorhabditis elegans
Source: Reactome R-CEL-198753

Inferred computationally, by protein orthology, from the curated human pathway; names of forms and residue numbers follow that pathway's proteins.

Parent pathway: MAPK targets/ Nuclear events mediated by MAP kinases; Nuclear Events (kinase and transcription factor activation)
Contains the pathways:
- ERKs are inactivated

Steps (the source gives no order):

Step 1: ERK1/2 phosphorylates MSK1
Equation: 4 ATP + RPS6KA5 (rskn-2) -> p-S212,S360,S376,T581-RPS6KA5 (rskn-2) + 4 ADP
Location: nucleoplasm
Catalyst: p-T,Y MAPK dimers, protein serine/threonine kinase activity (EC 2.7.11.-)
Where:
  p-S212,S360,S376,T581-RPS6KA5 (rskn-2): with O-phospho-L-serine at 376, O-phospho-L-threonine at 581, O-phospho-L-serine at 360, O-phospho-L-serine at 212
  p-T,Y MAPK dimers = any of p-T202, Y204 MAPK3 dimer, p-Y185,Y187 MAPK1 dimer
  p-T202, Y204 MAPK3 dimer = complex of 2 p-T202,Y204-MAPK3 (mpk-1)
  p-T202,Y204-MAPK3 (mpk-1): with O-phospho-L-threonine at 202, O4'-phospho-L-tyrosine at 204
  p-Y185,Y187 MAPK1 dimer = complex of 2 p-T185,Y187-MAPK1 (mpk-1)
  p-T185,Y187-MAPK1 (mpk-1): with O-phospho-L-threonine at 185, O4'-phospho-L-tyrosine at 187
PMID: 9687510
Follows, from another pathway: p-T,Y MAPK dimers translocate to nucleus (in Frs2-mediated activation); Phosphorylated MAPKs translocate into the nucleus (in RAF/MAP kinase cascade)
Leads on, in another pathway, to: MSK1 activates CREB (in NCAM signaling for neurite out-growth); MSK1 activates ATF1 (in CREB phosphorylation)

Step 2: p38MAPK phosphorylates MSK1
Equation: 4 ATP + RPS6KA5 (rskn-2) -> p-S212,S360,S376,T581-RPS6KA5 (rskn-2) + 4 ADP
Location: nucleoplasm
Catalyst: p-MAPK11/p-MAPK14, protein serine/threonine kinase activity (EC 2.7.11.-)
Where:
  p-MAPK11/p-MAPK14 = any of Homologues of p-T180,Y182-MAPK11, p-T180,Y182-MAPK14 (pmk-1)
  Homologues of p-T180,Y182-MAPK11 = any of p-T180,Y182-MAPK11 (pmk-3), p-T180,Y182-MAPK11 (pmk-1), p-T180,Y182-MAPK11 (pmk-2)
  p-T180,Y182-MAPK11 (pmk-3): with O-phospho-L-threonine at 180, O4'-phospho-L-tyrosine at 182
  p-T180,Y182-MAPK11 (pmk-1): with O-phospho-L-threonine at 180, O4'-phospho-L-tyrosine at 182
  p-T180,Y182-MAPK11 (pmk-2): with O-phospho-L-threonine at 180, O4'-phospho-L-tyrosine at 182
  p-T180,Y182-MAPK14 (pmk-1): with O-phospho-L-threonine at 180, O4'-phospho-L-tyrosine at 182
PMID: 9687510
Leads on, in another pathway, to: MSK1 activates CREB (in NCAM signaling for neurite out-growth); MSK1 activates ATF1 (in CREB phosphorylation)

Step 3: ERK1/2/5 activate RSK1/2/3
Equation: 6 ATP + Ribosomal protein S6 kinase -> Phospho-Ribosomal protein S6 kinase + 6 ADP
Location: nucleoplasm
Catalyst: p-ERK1/2/5 dimers, protein serine/threonine kinase activity (EC 2.7.11.-)
Where:
  Ribosomal protein S6 kinase = any of RPS6KA1 (rskn-1), Homologues of RPS6KA2, RPS6KA3 (rskn-1)
  Homologues of RPS6KA2 = any of RPS6KA2 (F28C10.3), RPS6KA2 (rskn-1)
  Phospho-Ribosomal protein S6 kinase = any of p-4S,T359,T573-RPS6KA1 (rskn-1), Homologues of p-4S,T356,T570-RPS6KA2, p-4S,T231,T365-RPS6KA3 (rskn-1)
  p-4S,T359,T573-RPS6KA1 (rskn-1): with O-phospho-L-serine at 221, O-phospho-L-serine at 363, O-phospho-L-serine at 380, O-phospho-L-serine at 732, O-phospho-L-threonine at 359, O-phospho-L-threonine at 573
  Homologues of p-4S,T356,T570-RPS6KA2 = any of p-4S,T356,T570-RPS6KA2 (F28C10.3), p-4S,T356,T570-RPS6KA2 (rskn-1)
  p-4S,T356,T570-RPS6KA2 (F28C10.3): with O-phospho-L-serine at 218, O-phospho-L-serine at 360, O-phospho-L-serine at 377, O-phospho-L-serine at 730, O-phospho-L-threonine at 356, O-phospho-L-threonine at 570
  p-4S,T356,T570-RPS6KA2 (rskn-1): with O-phospho-L-serine at 218, O-phospho-L-serine at 360, O-phospho-L-serine at 377, O-phospho-L-serine at 730, O-phospho-L-threonine at 356, O-phospho-L-threonine at 570
  p-4S,T231,T365-RPS6KA3 (rskn-1): with O-phospho-L-serine at 227, O-phospho-L-serine at 369, O-phospho-L-serine at 386, O-phospho-L-serine at 715, O-phospho-L-threonine at 231, O-phospho-L-threonine at 365
  p-ERK1/2/5 dimers = any of p-Y185,Y187 MAPK1 dimer, p-T202, Y204 MAPK3 dimer, p-T1218, Y220 MAPK7 dimer
  p-T1218, Y220 MAPK7 dimer = complex of 2 p-T218,Y221-MAPK7 (mpk-2)
  p-T218,Y221-MAPK7 (mpk-2): with O-phospho-L-threonine at 219, O4'-phospho-L-tyrosine at 221
PMID: 16626623, 12832467
Follows, from another pathway: p-T,Y MAPK dimers translocate to nucleus (in Frs2-mediated activation); ERK5 translocates to the nucleus (in Signalling to ERK5); Phosphorylated MAPKs translocate into the nucleus (in RAF/MAP kinase cascade)
Leads on, in another pathway, to: RSK1/2/3 phosphorylates CREB at Serine 119 (in CREB phosphorylation)

Members (sub-pathways included) (9): F28C10.3, lip-1, mpk-1, mpk-2, pmk-1, pmk-2, pmk-3, rskn-1, rskn-2